Organism: Sphingobium chungbukense. Proteins placed by automatic annotation (unreviewed entries).

Sub-pathway: L-leucine from 3-methyl-2-oxobutanoate
Step 1 of 4: 2-isopropylmalate synthase (EC 2.3.3.13). Genes: leuA (YP76_21825, A0A0M3AJ19)
  3-methyl-2-oxobutanoate + acetyl-CoA + H2O = (2S)-2-isopropylmalate + CoA + H(+) [RHEA:21524]
Step 2 of 4: 3-isopropylmalate dehydratase (EC 4.2.1.33). Genes: leuD (YP76_19185, A0A0M3ALF8), leuD (YP76_17130, A0A0M3AN74), leuC (YP76_17125, A0A0M3AN98), leuD (YP76_01140, A0A0M3ATX9), leuC (YP76_01145, A0A0M3AXL6)
  (2R,3S)-3-isopropylmalate = (2S)-2-isopropylmalate [RHEA:32287]
Step 3 of 4: 3-isopropylmalate dehydrogenase (EC 1.1.1.85). Genes: leuB (YP76_08410, A0A0M3ASN1)
  (2R,3S)-3-isopropylmalate + NAD(+) = 4-methyl-2-oxopentanoate + CO2 + NADH [RHEA:32271]
Step 4 of 4: branched-chain-amino-acid transaminase (EC 2.6.1.42). Genes: YP76_02220 (A0A0M3AUL2)
  L-leucine + 2-oxoglutarate = 4-methyl-2-oxopentanoate + L-glutamate [RHEA:18321]
  L-isoleucine + 2-oxoglutarate = (S)-3-methyl-2-oxopentanoate + L-glutamate [RHEA:24801]
  L-valine + 2-oxoglutarate = 3-methyl-2-oxobutanoate + L-glutamate [RHEA:24813]

Pathway: L-leucine biosynthesis (amino-acid biosynthesis) in Sphingobium chungbukense.
